Organism: Buteo japonicus. Proteins placed by automatic annotation (unreviewed entries).

Other members. Genes: ENSBJAG00000001723.1 (A0A8B9Z278), ENSBJAG00000003651.1 (A0A8B9ZAK6), ENSBJAG00000014006.1 (A0A8C0BU06)

Pathway: glycogen metabolism (glycan biosynthesis) in Buteo japonicus.
